# Pentose and glucuronate interconversions - Spirosoma endbachense
KEGG pathway senf00040
Organism: Spirosoma endbachense (Prokaryotes > Bacteria > Bacteroidota > Spirosoma)
Derived from the reference map by orthology, which does not show that the pathway is active here.
Class: Metabolism > Carbohydrate metabolism

[Galacturonate degradation, bacteria, galacturonate => pyruvate + glyceraldehyde-3P (module M00631, complete in this genome)]
(1) D-Galacturonate <=> D-Tagaturonate (R01983, EC 5.3.1.12). Catalysed by glucuronate isomerase: uxaC (GJR95_22770), uxaC (GJR95_34935).
(2) D-Tagaturonate => D-Altronate. D-Altronate + NAD+ <=> D-Tagaturonate + NADH + H+ (R02555, EC 1.1.1.58). Catalysed by tagaturonate reductase: GJR95_22740, GJR95_34945.
(3) D-Altronate => 2-Dehydro-3-deoxy-D-gluconate. D-Altronate <=> 2-Dehydro-3-deoxy-D-gluconate + H2O (R01540, EC 4.2.1.7). Catalysed by altronate hydrolase: GJR95_13785.
(4) 2-Dehydro-3-deoxy-D-gluconate <=> 2-Dehydro-3-deoxy-6-phospho-D-gluconate. ATP + 2-Dehydro-3-deoxy-D-gluconate <=> ADP + 2-Dehydro-3-deoxy-6-phospho-D-gluconate (R01541, EC 2.7.1.45). Catalysed by 2-dehydro-3-deoxygluconokinase: GJR95_22750, GJR95_34930.
(5) 2-Dehydro-3-deoxy-6-phospho-D-gluconate <=> Pyruvate + D-Glyceraldehyde 3-phosphate. 2-Dehydro-3-deoxy-6-phospho-D-gluconate <=> D-Glyceraldehyde 3-phosphate + Pyruvate (R05605, EC 4.1.2.14). Catalysed by 2-dehydro-3-deoxyphosphogluconate aldolase / (4S)-4-hydroxy-2-oxoglutarate aldolase: GJR95_22745, eda (GJR95_34820), GJR95_34925.

[Further reactions]
* UDP-glucose <=> UDP-glucuronate. UDP-glucose + H2O + 2 NAD+ <=> UDP-glucuronate + 2 NADH + 2 H+ (R00286, EC 1.1.1.22). Catalysed by UDPglucose 6-dehydrogenase: GJR95_21255.
* beta-D-Glucuronoside => D-Glucuronate. H2O + beta-D-Glucuronoside <=> D-Glucuronate + Alcohol (R01478, EC 3.2.1.31). Catalysed by beta-glucuronidase: GJR95_09340, uidA (GJR95_37790).
* Xylitol <=> D-Xylulose. Xylitol + NAD+ <=> D-Xylulose + NADH + H+ (R01896, EC 1.1.1.14). Catalysed by L-iditol 2-dehydrogenase: GJR95_05970, GJR95_28845.
* D-Xylulose <=> D-Xylulose 5-phosphate. ATP + D-Xylulose <=> ADP + D-Xylulose 5-phosphate (R01639, EC 2.7.1.17). Catalysed by xylulokinase: GJR95_39900.
* Pectin => Pectate. Pectin + n H2O <=> n Methanol + Pectate (R02362, EC 3.1.1.11). Catalysed by pectinesterase: GJR95_34895, GJR95_35645.
* D-Glucose 1-phosphate => UDP-glucose. UTP + D-Glucose 1-phosphate <=> Diphosphate + UDP-glucose (R00289, EC 2.7.7.9). Catalysed by UTP--glucose-1-phosphate uridylyltransferase: galU (GJR95_39735).
* D-Glucuronate <=> D-Fructuronate (R01482, EC 5.3.1.12). Catalysed by glucuronate isomerase: uxaC.
* D-Mannonate <=> 2-Dehydro-3-deoxy-D-gluconate. D-Mannonate <=> 2-Dehydro-3-deoxy-D-gluconate + H2O (R05606, EC 4.2.1.8). Catalysed by mannonate dehydratase: uxuA (GJR95_09390), GJR95_18580, uxuA (GJR95_22760), GJR95_26805; mannonate dehydratase: GJR95_15690, GJR95_30710, GJR95_34785.
* L-Xylulose <=> L-Lyxose (R01906, EC 5.3.1.-). Catalysed by L-rhamnose isomerase / sugar isomerase: GJR95_18805.
* 2-Dehydro-3-deoxy-D-xylonate => 2,5-Dioxopentanoate. 2-Dehydro-3-deoxy-D-xylonate <=> 2,5-Dioxopentanoate + H2O (R09186, EC 4.2.1.141). Catalysed by 2-dehydro-3-deoxy-D-arabinonate dehydratase: GJR95_15630.
* 2,5-Dioxopentanoate => 2-Oxoglutarate. 2,5-Dioxopentanoate + NADP+ + H2O <=> 2-Oxoglutarate + NADPH + H+ (R00264, EC 1.2.1.26). Catalysed by 2,5-dioxopentanoate dehydrogenase: GJR95_06315.
* D-Xylose <=> D-Xylulose (R01432, EC 5.3.1.5). Catalysed by xylose isomerase: xylA (GJR95_18370), xylA (GJR95_26435).
* D-Xylulose <=> D-Lyxose (R01898, EC 5.3.1.15). Catalysed by D-lyxose ketol-isomerase: GJR95_04250.
* Xylitol => D-Xylose. Xylitol + Oxygen <=> D-Xylose + Hydrogen peroxide (R07152, EC 1.1.3.41). Catalysed by alditol oxidase: GJR95_38930.
* Links 2-Dehydro-3-deoxy-L-galactonate and (4S)-4,6-Dihydroxy-2,5-dioxohexanoate. 2-Dehydro-3-deoxy-L-galactonate + NAD+ <=> (4S)-4,6-Dihydroxy-2,5-dioxohexanoate + NADH + H+ (R11035, EC 1.1.1.389). Catalysed by 2-dehydro-3-deoxy-L-galactonate 5-dehydrogenase: GJR95_03455.
* 4-(4-Deoxy-alpha-D-gluc-4-enuronosyl)-D-galacturonate => 5-Dehydro-4-deoxy-D-glucuronate. 4-(4-Deoxy-alpha-D-gluc-4-enuronosyl)-D-galacturonate <=> 2 5-Dehydro-4-deoxy-D-glucuronate (R04382, EC 4.2.2.6). Catalysed by oligogalacturonide lyase: GJR95_08355.
* 5-Dehydro-4-deoxy-D-glucuronate <=> (4S)-4,6-Dihydroxy-2,5-dioxohexanoate (R04383, EC 5.3.1.17). Catalysed by 4-deoxy-L-threo-5-hexosulose-uronate ketol-isomerase: kduI (GJR95_03880), kduI (GJR95_18725).
* Digalacturonate => 4-Deoxy-L-threo-hex-4-enopyranuronate. Digalacturonate <=> 4-Deoxy-L-threo-hex-4-enopyranuronate + D-Galacturonate (R13198, EC 4.2.2.6). Catalysed by oligogalacturonide lyase: GJR95_08355.
* 4-Deoxy-L-threo-hex-4-enopyranuronate <=> 5-Dehydro-4-deoxy-D-glucuronate (R13196, EC 4.2.99.25). Catalysed by unsaturated pyranuronate lyase: GJR95_20585.
* 2-Dehydro-3-deoxy-D-gluconate <=> (4S)-4,6-Dihydroxy-2,5-dioxohexanoate. 2-Dehydro-3-deoxy-D-gluconate + NAD+ <=> (4S)-4,6-Dihydroxy-2,5-dioxohexanoate + NADH + H+ (R01542, EC 1.1.1.127). Catalysed by 2-dehydro-3-deoxy-D-gluconate 5-dehydrogenase: GJR95_18730, GJR95_28700.
* D-Ribulose 5-phosphate <=> D-Xylulose 5-phosphate (R01529, EC 5.1.3.1). Catalysed by ribulose-phosphate 3-epimerase: GJR95_40425.
* D-Ribulose <=> D-Ribulose 5-phosphate. ATP + D-Ribulose <=> ADP + D-Ribulose 5-phosphate (R01526, EC 2.7.1.16, 2.7.1.47). Catalysed by L-ribulokinase: GJR95_41320; D-ribulokinase: GJR95_23800.
* L-Arabinose <=> L-Ribulose (R01761, EC 5.3.1.4). Catalysed by L-arabinose isomerase: GJR95_06260, GJR95_20295, araA (GJR95_41315).
* L-Ribulose <=> L-Ribulose 5-phosphate. ATP + L-Ribulose <=> ADP + L-Ribulose 5-phosphate (R02439, EC 2.7.1.16). Catalysed by L-ribulokinase: GJR95_41320.
* L-Ribulose 5-phosphate <=> D-Xylulose 5-phosphate (R05850, EC 5.1.3.4). Catalysed by L-ribulose-5-phosphate 4-epimerase: araD (GJR95_41305).

[Modules complete in this genome]
* Galacturonate degradation, bacteria, galacturonate => pyruvate + glyceraldehyde-3P (M00631)
